Organism: Lacticaseibacillus paracasei ATCC 334. Proteins placed by automatic annotation (unreviewed entries).

Sub-pathway: protein N(6)-(lipoyl)lysine from lipoate
Step 1 of 2: lipoate--protein ligase (EC 6.3.1.20). Genes: LSEI_1473 (Q038X1)
  L-lysyl-[lipoyl-carrier protein] + (R)-lipoate + ATP = N(6)-[(R)-lipoyl]-L-lysyl-[lipoyl-carrier protein] + AMP + diphosphate + H(+) [RHEA:49288]

Pathway: protein lipoylation via exogenous pathway (protein modification) in Lacticaseibacillus paracasei ATCC 334.
